MapMan bin: Protein translocation > endoplasmic reticulum > co-translational insertion system > SRP (signal recognition particle) receptor complex > component SR-beta
Species: Solanum lycopersicum
Database: MapMan bin assignment (MapMan store resource 539)
Identifier: 23.3.1.2.2
Parent bin: Protein translocation > endoplasmic reticulum > co-translational insertion system > SRP (signal recognition particle) receptor complex

Genes assigned to this bin (2):
- LOC101245122 (uncharacterized LOC101245122)
- LOC101262907 (uncharacterized LOC101262907)
